9305 (GEMsforTrophicLevels): Pantothenate and CoA biosynthesis
Organism: Sarcophilus harrisii
20 reactions and 15 genes.

1. HMR_4715, EC 2.7.1.33, 2.7.1.34
   ATP + pantetheine → ADP + H+ + phosphopantetheine  (mitochondria)
   Genes: PANK1 or PANK4 or PANK3 or PANK2
   Evidence: PMID 13163064, 15105273, 15659606

2. HMR_4499, EC 3.1.4.14
   H+ + mitoApo-[ACP] + phosphopantetheine → H2O + mitoACP  (mitochondria)
   Evidence: PMID 5553404, 5671058

3. HMR_4734, EC 2.7.7.3
   ATP + H+ + phosphopantetheine → dephospho-CoA + PPi  (mitochondria)
   Genes: COASY
   Evidence: PMID 11923312, 11994049, 13163064, 15893380

4. HMR_4058, EC 2.7.1.24
   ATP + dephospho-CoA → ADP + CoA + H+  (mitochondria)
   Genes: COASY
   Evidence: PMID 11923312, 11994049, 13163064, 15893380

5. HMR_4731, EC 2.7.1.33
   (R)-4-phosphopantothenoyl-cysteine + ADP + H+ ⇌ ATP + N-pantothenoylcysteine  (mitochondria)
   Genes: PANK1 or PANK4 or PANK3 or PANK2
   Evidence: PMID 10625688, 13630913, 15105273, 15659606, 16040613

6. HMR_4733, EC 4.1.1.36
   (R)-4-phosphopantothenoyl-cysteine + H+ → CO2 + phosphopantetheine  (mitochondria)
   Genes: PPCDC
   Evidence: PMID 11923312, 13630913, 15893380, 4459135, 6061681

7. HMR_7731, EC 3.1.3.2
   CoA + H2O → dephospho-CoA + Pi  (lysosome)
   Genes: ACP2

8. HMR_3871, EC 2.7.1.24
   ATP + dephospho-CoA → ADP + CoA + H+  (cytosol)
   Genes: COASY
   Evidence: PMID 11923312, 11994049, 13163064, 15893380

9. HMR_4498, EC 3.1.4.14
   [ACP] + H2O → apo-[ACP] + H+ + phosphopantetheine  (cytosol)
   Evidence: PMID 220505, 5671058

10. HMR_4500, EC 2.7.8.-
   apo-[ACP] + CoA → [ACP] + H+ + PAP  (cytosol)
   Genes: AASDHPPT
   Evidence: PMID 12815048, 4561013

11. HMR_4727, EC 2.7.7.3
   ATP + H+ + phosphopantetheine ⇌ dephospho-CoA + PPi  (cytosol)
   Genes: COASY
   Evidence: PMID 11923312, 11994049, 13163064, 15893380

12. HMR_4732, EC 3.6.1.9
   dephospho-CoA + H2O → AMP + 2 H+ + phosphopantetheine  (cytosol)
   Genes: ENPP3 or ENSSHAG00000025291 or ENPP1
   Evidence: PMID 11579996, 11946484

13. HMR_8792
   H2O + phosphopantetheine → pantetheine + Pi  (cytosol)

14. HMR_4714, EC 2.7.1.33, 2.7.1.34
   ATP + pantetheine → ADP + H+ + phosphopantetheine  (cytosol)
   Genes: PANK1 or PANK4 or PANK3 or PANK2
   Evidence: PMID 13163064, 15105273, 15659606

15. HMR_4717, EC 3.5.1.92
   H2O + pantetheine ⇌ cysteamine + pantothenate  (cytosol)
   Genes: LOC100933586
   Evidence: PMID 13163064

16. HMR_4718, EC 2.7.1.33
   ATP + pantothenate → ADP + D-4-phosphopantothenate + H+  (cytosol)
   Genes: PANK1 or PANK4 or PANK3 or PANK2
   Evidence: PMID 10625688, 11923312, 13630913, 15105273, 15659606, 15893380, 16040613, 17242360, 2995137, 2999132, 4337331, 7084227

17. HMR_4723, EC 6.3.2.5
   CTP + cysteine + D-4-phosphopantothenate → (R)-4-phosphopantothenoyl-cysteine + CMP + H+ + PPi  (cytosol)
   Genes: ENSSHAG00000023974
   Evidence: PMID 11923312, 12906824, 15893380

18. HMR_4725, EC 4.1.1.36
   (R)-4-phosphopantothenoyl-cysteine + H+ → CO2 + phosphopantetheine  (cytosol)
   Genes: PPCDC
   Evidence: PMID 11923312, 13630913, 15893380, 4459135, 6061681

19. HMR_4730, EC 2.7.1.33
   (R)-4-phosphopantothenoyl-cysteine + ADP + H+ ⇌ ATP + N-pantothenoylcysteine  (cytosol)
   Genes: PANK1 or PANK4 or PANK3 or PANK2
   Evidence: PMID 10625688, 13630913, 15105273, 15659606, 16040613

20. HMR_4716, EC 4.1.1.30
   H+ + N-pantothenoylcysteine → CO2 + pantetheine  (cytosol)
   Genes: SYCE2 or GCDH
   Evidence: PMID 13163064

Genes: COASY, AASDHPPT, PANK1, PANK4, PANK3, PANK2, SYCE2, GCDH, LOC100933586, ENSSHAG00000023974, PPCDC, ENPP3, ENSSHAG00000025291, ENPP1, ACP2